UMP biosynthesis via de novo pathway in Telmatospirillum siberiense

Class: Pyrimidine metabolism. Proteins placed by automatic annotation (unreviewed entries).

Sub-pathway: (S)-dihydroorotate from bicarbonate
Step 1 of 3: carbamoyl-phosphate synthase (glutamine-hydrolyzing) (EC 6.3.5.5); glutaminase (EC 3.5.1.2). Genes: carA (CWS72_21200, A0A2N3PQA9)
  hydrogencarbonate + L-glutamine + 2 ATP + H2O = carbamoyl phosphate + L-glutamate + 2 ADP + phosphate + 2 H(+) [RHEA:18633]
  L-glutamine + H2O = L-glutamate + NH4(+) [RHEA:15889]
Step 1 of 3: carbamoyl-phosphate synthase (glutamine-hydrolyzing) (EC 6.3.5.5); carbamoyl-phosphate synthase (ammonia) (EC 6.3.4.16). Genes: carB (CWS72_21195, A0A2N3PQ91)
  hydrogencarbonate + L-glutamine + 2 ATP + H2O = carbamoyl phosphate + L-glutamate + 2 ADP + phosphate + 2 H(+) [RHEA:18633]
  hydrogencarbonate + NH4(+) + 2 ATP = carbamoyl phosphate + 2 ADP + phosphate + 2 H(+) [RHEA:18029]
Step 2 of 3: aspartate carbamoyltransferase (EC 2.1.3.2). Genes: pyrB (CWS72_25780, A0A2N3PMJ9)
  carbamoyl phosphate + L-aspartate = N-carbamoyl-L-aspartate + phosphate + H(+) [RHEA:20013]
Step 3 of 3: dihydroorotase (EC 3.5.2.3). Genes: pyrC (CWS72_25785, A0A2N3PMK1), pyrC (CWS72_19450, A0A2N3PR01)
  (S)-dihydroorotate + H2O = N-carbamoyl-L-aspartate + H(+) [RHEA:24296]

Sub-pathway: orotate from (S)-dihydroorotate (quinone route)
Step 1 of 1: dihydroorotate dehydrogenase (quinone) (EC 1.3.5.2). Genes: pyrD (CWS72_22350, A0A2N3PPI7)
  (S)-dihydroorotate + a quinone = orotate + a quinol [RHEA:30187]

Sub-pathway: UMP from orotate
Step 1 of 2: orotate phosphoribosyltransferase (EC 2.4.2.10). Genes: pyrE (CWS72_19465, A0A2N3PR15), pyrE (CWS72_19455, A0A2N3PR17), pyrE (CWS72_19725, A0A2N3PR60)
  orotidine 5'-phosphate + diphosphate = orotate + 5-phospho-alpha-D-ribose 1-diphosphate [RHEA:10380]
Step 2 of 2: orotidine-5'-phosphate decarboxylase (EC 4.1.1.23). Genes: pyrF (CWS72_16230, A0A2N3PSN1)
  orotidine 5'-phosphate + H(+) = UMP + CO2 [RHEA:11596]

Not placed at a step:
Member. Genes: pyrD (CWS72_19440, A0A2N3PR07)
  (S)-dihydroorotate + A = orotate + AH2 [RHEA:18073]
Other members. Genes: CWS72_18565 (A0A2N3PRK9), CWS72_07640 (A0A2N3PXG1)
